Gut microbiome atlas model msp_0451: Methane metabolism
Organism: unclassified Ruminococcus (metagenomic species pangenome msp_0451)
4 reactions.
The model file names no subsystems; reactions are grouped by the subsystem or pathway that their identifiers have in BiGG, VMH, KEGG or MetaCyc, so a group may be only a fragment of its pathway.

reaction | equation | compartment | EC | gene rule | PMID
rxn00545: ATP:D-fructose-6-phosphate 1-phosphotransferase | ATP + D-fructose-6-phosphate -> ADP + D-fructose-1,6-bisphosphate | cytosol | 2.7.1.11 | - | -
rxn00786: D-Fructose-1,6-bisphosphate D-glyceraldehyde-3-phosphate-lyase | D-fructose-1,6-bisphosphate <-> Glycerone-phosphate + Glyceraldehyde3-phosphate | cytosol | 4.1.2.13 | - | -
rxn06299: Hydrogen:(acceptor) oxidoreductase | Coenzyme F420 + H2 -> Reduced coenzyme F420 | cytosol | 1.12.98.1 | - | -
rxn07189: carbon-monoxide,water:ferredoxin oxidoreductase | H2O + CO + Oxidizedferredoxin <-> CO2 + 3 H+ + Reducedferredoxin | cytosol | 1.2.7.4 | - | -